Organism: Halomonas halmophila. Proteins placed by automatic annotation (unreviewed entries).

Member: thymidylate synthase (EC 2.1.1.45). Genes: thyA (HHA01_02680, A0A4Y4F2F8)
  dUMP + (6R)-5,10-methylene-5,6,7,8-tetrahydrofolate = 7,8-dihydrofolate + dTMP [RHEA:12104]

Pathway: dTTP biosynthesis (pyrimidine metabolism) in Halomonas halmophila.
